Cdcp1
Organism: Rattus norvegicus

Ligands in cell-cell communication lists:
Bmp4 (Bone morphogenetic protein 4): listed by ConnectomeDB2025; inferred from the human pair; PMID 31302030
Tgfb1 (Transforming growth factor beta-1 proprotein): listed by ConnectomeDB2025; inferred from the human pair; PMID 31302030